Metabolic network maranas_iVS941_2 of Methanosarcina acetivorans (strain ATCC 35395 / DSM 2834 / JCM 12185 / C2A): one group of reactions.

- MCMMT (MCMMT): coenzyme M + methanol => methyl-coenzyme M + H2O [cytoplasm]
- MMAMT (MMAMT): methylamine + coenzyme M => methyl-coenzyme M + NH4(+) [cytoplasm]
- TMAMT (TMAMT): trimethylamine + coenzyme M => methyl-coenzyme M + dimethylamine [cytoplasm]
- S-adenosyl-L-methionine:caffeoyl-CoA 3-O-methyltransferase (R01942): S-adenosyl-L-homocysteine + (E)-feruloyl-CoA + H(+) <=> S-adenosyl-L-methionine + (E)-caffeoyl-CoA [cytoplasm]
- S-adenosyl-L-methionine:protein-L-glutamate O-methyltransferase (R02623): S-adenosyl-L-homocysteine + Protein glutamate methyl ester <=> S-adenosyl-L-methionine + Protein glutamate [cytoplasm]
- S-adenosyl-L-methionine:protein-L-isoaspartate O-methyltransferase (R04190): S-adenosyl-L-homocysteine + Protein L-isoaspartate methyl ester <=> S-adenosyl-L-methionine + Protein L-isoaspartate [cytoplasm]
- DMAMT (DMAMT): coenzyme M + dimethylamine => methylamine + methyl-coenzyme M [cytoplasm]
- (R00596): S-adenosyl-L-homocysteine + tRNA containing N1-methyladenine <=> S-adenosyl-L-methionine + tRNA [cytoplasm]
- (R00598): S-adenosyl-L-homocysteine + tRNA containing N2-methylguanine <=> S-adenosyl-L-methionine + tRNA [cytoplasm]
- site-specific DNA-methyltransferase (adenine-specific) (R02961): S-adenosyl-L-homocysteine + DNA 6-methylaminopurine <=> S-adenosyl-L-methionine + DNA adenine [cytoplasm]
- DNA-6-O-methylguanine:protein-L-cysteine S-methyltransferase (R04314): DNA containing guanine + Protein S-methyl-L-cysteine <=> DNA containing 6-O-methylguanine + [Protein]-L-cysteine [cytoplasm]
- Diphthine synthase (DIPS): S-adenosyl-L-methionine + 2-(3-amino-3-carboxypropyl)-L-histidine => S-adenosyl-L-homocysteine + 2 3 Carboxy 3 methylammonio propyl L histidine [cytoplasm]
- Precorrin-2 C20-methyltransferase (CPC2MT): S-adenosyl-L-methionine + Co-precorrin-2 => S-adenosyl-L-homocysteine + H(+) + Co-precorrin-3 [cytoplasm]
- Precorrin-3B C17-methyltransferase (CPC3MT): S-adenosyl-L-methionine + Co-precorrin-3 => S-adenosyl-L-homocysteine + Co-precorrin-4 [cytoplasm]
- Precorrin-4 C11-methyltransferase (CPC4MT): S-adenosyl-L-methionine + 7 H(+) + Co-precorrin-4 => S-adenosyl-L-homocysteine + Cobalt-precorrin 5 [cytoplasm]
- Precorrin-6Y C5,15-methyltransferase (decarboxylating) (CPC6MT): 2 S-adenosyl-L-methionine + precorrin-6B => 2 S-adenosyl-L-homocysteine + Co-precorrin-8X + CO2 [cytoplasm]
- Methionyl-tRNA formyltransferase (FMETTRS): (6R)-10-formyltetrahydrofolate + L-Methionyl-tRNA (Met) => (6S)-5,6,7,8-tetrahydrofolate + N-Formylmethionyl-tRNA [cytoplasm]
- Phosphoribosylglycinamide formyltransferase (GARFT): N(2)-formyl-N(1)-(5-phospho-beta-D-ribosyl)glycinamide + (6S)-5,6,7,8-tetrahydrofolate + H(+) <=> N(1)-(5-phospho-beta-D-ribosyl)glycinamide + (6R)-10-formyltetrahydrofolate [cytoplasm]
- 3-methyl-2-oxobutanoate hydroxymethyltransferase (MOHMT): (6R)-5,10-methylene-5,6,7,8-tetrahydrofolate + 3-methyl-2-oxobutanoate + H2O => (6S)-5,6,7,8-tetrahydrofolate + 2-dehydropantoate [cytoplasm]
- Thymidylate synthase (TMDS): (6R)-5,10-methylene-5,6,7,8-tetrahydrofolate + dUMP => dTMP + 7,8-dihydrofolate [cytoplasm]
- Phosphoribosylaminoimidazolecarboxamide formyltransferase (AICART): 5-amino-1-(5-phospho-beta-D-ribosyl)imidazole-4-carboxamide + (6R)-10-formyltetrahydrofolate <=> (6S)-5,6,7,8-tetrahydrofolate + 5-formamido-1-(5-phospho-D-ribosyl)imidazole-4-carboxamide [cytoplasm]
- S-adenosyl-L-methionine:phosphatidylethanolamine N-methyltransferase (R02056): S-adenosyl-L-homocysteine + phosphatidyl-N-methylethanolamine <=> phosphatidylethanolamine + S-adenosyl-L-methionine [cytoplasm]
- Uroporphyrinogen methyltransferase (UPP3MT): 2 S-adenosyl-L-methionine + uroporphyrinogen III => 2 S-adenosyl-L-homocysteine + Dihydrosirohydrochlorin + H(+) [cytoplasm]
- Precorrin-5 C1-methyltransferase (CPC5MT): S-adenosyl-L-methionine + Cobalt-precorrin 5 + H2O => S-adenosyl-L-homocysteine + Cobalt-precorrin 6 + 9 H(+) + acetaldehyde [cytoplasm]
- S-adenosyl-L-methionine:3-(all-trans-octaprenyl)benzene-1,2-diol 2-O-methyltransferase (R04988): S-adenosyl-L-homocysteine + 2-Octaprenyl-6-methoxyphenol + H(+) <=> S-adenosyl-L-methionine + 2-Octaprenyl-6-hydroxyphenol [cytoplasm]

Group: Transferases: transferring one-carbon groups (EC 2.1)
